EMBL GEMs Tenacibaculum ovolyticum DSM 18103: Folate Metabolism
Organism: Tenacibaculum ovolyticum DSM 18103
10 reactions and 6 genes.
The model file names no subsystems; reactions are grouped by the subsystem or pathway that their identifiers have in BiGG, VMH, KEGG or MetaCyc, so a group may be only a fragment of its pathway.

1. Dihydrofolate reductase
   7,8-Dihydrofolate + Nicotinamide adenine dinucleotide phosphate <-> Nicotinamide adenine dinucleotide phosphate - reduced + Folate  (cytosol)
   Genes: WP_028887251.1

2. Formate-tetrahydrofolate ligase, EC 6.3.4.3
   ATP + Formate + 5,6,7,8-Tetrahydrofolate -> 10-Formyltetrahydrofolate + ADP + Phosphate  (cytosol)
   Genes: WP_028887167.1 or WP_028888963.1

3. Methenyltetrahydrofolate cyclohydrolase, EC 3.5.4.9
   H2O + 5,10-Methenyltetrahydrofolate <-> 10-Formyltetrahydrofolate + H+  (cytosol)
   Genes: WP_028887167.1 or WP_028888963.1

4. Glycolaldehyde dehydrogenase, EC 1.2.1.21
   Glycolaldehyde + H2O + Nicotinamide adenine dinucleotide -> Glycolate + 2 H+ + Nicotinamide adenine dinucleotide - reduced  (cytosol)

5. 2-amino-4-hydroxy-6-hydroxymethyldihydropteridine diphosphokinase
   ATP + 2 Amino 4 hydroxy 6 hydroxymethyl 7 8 dihydropteridine -> AMP + H+ + 2 Amino 4 hydroxy 6 hydroxymethyl 7 8 dihydropteridine diphosphate  (cytosol)

6. Dihydropteroate synthase, EC 2.5.1.15
   4-Aminobenzoate + 2 Amino 4 hydroxy 6 hydroxymethyl 7 8 dihydropteridine diphosphate -> Dihydropteroate + Diphosphate  (cytosol)
   Genes: WP_028888648.1

7. Methylenetetrahydrofolate dehydrogenase (NADP), EC 1.5.1.5
   5,10-Methylenetetrahydrofolate + Nicotinamide adenine dinucleotide phosphate <-> 5,10-Methenyltetrahydrofolate + Nicotinamide adenine dinucleotide phosphate - reduced  (cytosol)
   Genes: WP_028888963.1

8. Tetrahydrofolate aminomethyltransferase, EC 2.1.2.10
   H2O + 5,10-Methenyltetrahydrofolate -> 5-Formyltetrahydrofolate + H+  (cytosol)
   Genes: WP_028889006.1

9. Aminomethyltransferase, EC 2.1.2.10
   5-Formyltetrahydrofolate + H+ -> H2O + 5,10-Methenyltetrahydrofolate  (cytosol)

10. Methylenetetrahydrofolate dehydrogenase  NAD, EC 1.5.1.15
   5,10-Methylenetetrahydrofolate + Nicotinamide adenine dinucleotide -> 5,10-Methenyltetrahydrofolate + Nicotinamide adenine dinucleotide - reduced  (cytosol)
   Genes: WP_028890310.1

Genes: WP_028887251.1, WP_028888648.1, WP_028887167.1, WP_028888963.1, WP_028890310.1, WP_028889006.1